A KEGG organism pathway
Organism: Clostridium felsineum DSM 794 (Prokaryotes > Bacteria > Clostridia > Clostridium)
Genes are placed on KEGG's reference pathway by orthology. The organism may not use every step.

Reactions
- 1-Phosphatidyl-D-myo-inositol => Inositol 1-phosphate. 1-Phosphatidyl-D-myo-inositol + H2O <=> Inositol 1-phosphate + 1,2-Diacyl-sn-glycerol (R03332, EC 3.1.4.3). Catalysed by phospholipase C: CLFE_016420, plc (CLFE_048390).
- Glycerone phosphate => D-Glyceraldehyde 3-phosphate. D-Glyceraldehyde 3-phosphate <=> Glycerone phosphate (R01015, EC 5.3.1.1). Catalysed by triosephosphate isomerase (TIM): tpiA (CLFE_036570).

Compounds on the reference map, across all species
Acetyl-CoA; D-Glucose 6-phosphate; Glycerone phosphate; D-Glyceraldehyde 3-phosphate; myo-Inositol; D-Glucuronate; 3-Oxopropanoate; D-Tagaturonate; 1,2-Diacyl-sn-glycerol; 2,4,6/3,5-Pentahydroxycyclohexanone; Inositol 1-phosphate; 1-Phosphatidyl-D-myo-inositol; Phytic acid; 1D-myo-Inositol 1,4-bisphosphate; 1D-myo-Inositol 1,3,4-trisphosphate; D-myo-Inositol 1,4,5-trisphosphate; 1D-myo-Inositol 1,3,4,5-tetrakisphosphate; 1-Phosphatidyl-1D-myo-inositol 4-phosphate; 1D-myo-Inositol 1,3,4,5,6-pentakisphosphate; myo-Inositol 4-phosphate; D-Bornesitol; L-Bornesitol; 1D-myo-Inositol 3-phosphate; D-myo-Inositol 1,3-bisphosphate; D-myo-Inositol 3,4-bisphosphate; 3D-3,5/4-Trihydroxycyclohexane-1,2-dione; 1D-myo-Inositol 1,3,4,6-tetrakisphosphate; 1D-myo-Inositol 3,4,5,6-tetrakisphosphate; 1-Phosphatidyl-1D-myo-inositol 3-phosphate; D-myo-Inositol 1,2,4,5,6-pentakisphosphate; Inositol 1,2,3,5,6-pentakisphosphate; 1-Phosphatidyl-D-myo-inositol 4,5-bisphosphate; Phosphatidylinositol-3,4,5-trisphosphate; scyllo-Inositol; 2-Deoxy-5-keto-D-gluconic acid; 2-Deoxy-5-keto-D-gluconic acid 6-phosphate; 1-Diphosinositol pentakisphosphate; 5-PP-InsP5; 1-Phosphatidyl-1D-myo-inositol 3,4-bisphosphate; 1D-myo-Inositol 1,4,5,6-tetrakisphosphate; 1-Phosphatidyl-1D-myo-inositol 3,5-bisphosphate; 1-Phosphatidyl-1D-myo-inositol 5-phosphate; 5-Deoxy-D-glucuronate; CDP-1L-myo-inositol; Bis(1L-myo-inositol)-3,1'-phosphate 1-phosphate; 1D-chiro-Inositol; 1-Keto-D-chiro-inositol; 1D-myo-Inositol 1,5-bis(diphosphate) 2,3,4,6-tetrakisphosphate; 3-Dehydro-scyllo-inosose; 5-Dehydro-L-gluconate

This pathway is Inositol phosphate metabolism - Clostridium felsineum DSM 794.
KEGG pathway cfb00562
Class: Metabolism > Carbohydrate metabolism

Related pathways
- Glycolysis / Gluconeogenesis; Citrate cycle (TCA cycle); Pentose and glucuronate interconversions; Glycerophospholipid metabolism
